TCA cycle in Paenisporosarcina cavernae K2R23-3

Genome GCF_003595195.1 (Bacilli); 12 of 16 orthologous groups present.

- GltA, Citrate synthase (COG0372; EC 2.3.3.16): D3873_RS07950 (WP_119883569.1, 371 aa), D3873_RS12290 (WP_119884287.1, 356 aa)
- AcnA, Aconitase A (COG1048; EC 4.2.1.3): D3873_RS06170 (WP_119883227.1, 903 aa)
- Icd, Isocitrate dehydrogenase (COG0538; EC 1.1.1.42): D3873_RS07945 (WP_119883568.1, 422 aa)
- SucA, 2-oxoglutarate dehydrogenase complex, dehydrogenase (E1) component (COG0567; EC 1.2.4.2): D3873_RS06025 (WP_119883201.1, 935 aa)
- SucD, Succinyl-CoA synthetase, alpha subunit (COG0074; EC 6.2.1.5): D3873_RS04780 (WP_119882968.1, 300 aa)
- SucC, Succinyl-CoA synthetase, beta subunit (COG0045; EC 6.2.1.5): D3873_RS04775 (WP_119882967.1, 386 aa)
- SdhA, Succinate dehydrogenase, flavoprotein subunit (COG1053; EC 1.3.5.1): D3873_RS07725 (WP_119883525.1, 585 aa)
- SdhB/FrdB, Succinate dehydrogenase, Fe-S protein subunit (COG0479; EC 1.3.5.1): D3873_RS07720 (WP_119883524.1, 259 aa)
- TtdA, Fumarate hydratase class I, N-terminal domain (COG1951; EC 4.2.1.2): D3873_RS10400 (WP_119883959.1, 514 aa)
- FumA, Fumarate hydratase class I, C-terminal domain (COG1838; EC 4.2.1.2): D3873_RS10400 (WP_119883959.1, 514 aa)
- FumC, Fumarase hydratase, class II (COG0114; EC 4.2.1.2): D3873_RS01525 (WP_119882357.1, 459 aa)
- Mdh, Malate dehydrogenase (COG0039; EC 1.1.1.37): D3873_RS07940 (WP_119883567.1, 313 aa)
Not found in this genome: AcnB (COG1049), IcdM (COG2838), LeuB (COG0473), AllD (COG2055)
